CMP-3-deoxy-D-manno-octulosonate biosynthesis in Roseateles oligotrophus

Class: Nucleotide-sugar biosynthesis. Proteins placed by automatic annotation (unreviewed entries).

Sub-pathway: CMP-3-deoxy-D-manno-octulosonate from 3-deoxy-D-manno-octulosonate and CTP
Step 1 of 1: 3-deoxy-manno-octulosonate cytidylyltransferase (EC 2.7.7.38). Genes: kdsB (HNP55_000396, A0A840L243)
  3-deoxy-alpha-D-manno-oct-2-ulosonate + CTP = CMP-3-deoxy-beta-D-manno-octulosonate + diphosphate [RHEA:23448]
